Target: Gga1
Organism: Mus musculus (translated from human by orthology)
Evidence: text mining, prediction, high-throughput screens or automatic expansion of pathway diagrams; not curated as such by hand
Identifier: Q8R0H9
Protein name: ADP-ribosylation factor-binding protein GGA1

Text-mined or predicted regulation:
- Transcription factors without a cited paper, each regulates transcription of Gga1: Bhlhe22, Elk1, Elk4, Etv4, Foxp2, Klf5, Sp2, Zeb1 [ReMap, DoRothEA confidence D]; Cebpa, Ctcf, E2f1, E2f4, Fos, Gata3, Hnf4a, Mitf, Tfap2c [PAZAR, DoRothEA confidence D]; Egr1 [PAZAR, ReMap, DoRothEA confidence B]; Ets1, Spi1 [HOCOMOCO, PAZAR, DoRothEA confidence C]; Max [ENCODE-proximal]